One subsystem of EMBL GEMs Actinoplanes awajinensis subsp mycoplanecinus NRRL B 16712, a genome-scale metabolic model of Actinoplanes awajinensis subsp mycoplanecinus NRRL B 16712: 4 reactions and 1 gene.
The model file names no subsystems; reactions are grouped by the subsystem or pathway that their identifiers have in BiGG, VMH, KEGG or MetaCyc, so a group may be only a fragment of its pathway.

1. 3  nucleotidase  3  AMP, EC 3.1.3.6
   H2O + 3'-AMP → Adenosine + Phosphate  (cytosol)
   Genes: WP_067683775.1

2. 3  nucleotidase  3  UMP, EC 3.1.3.6
   H2O + 3'-UMP → Phosphate + Uridine  (cytosol)
   Genes: WP_067683775.1

3. 3  nucleotidase  3  cMP, EC 3.1.3.6
   H2O + 3'-cmp → Cytidine + Phosphate  (cytosol)
   Genes: WP_067683775.1

4. 3  nucleotidase  guanosine 3  phosphate, EC 3.1.3.6
   H2O + 3'-GMP → Guanosine + Phosphate  (cytosol)
   Genes: WP_067683775.1

Subsystem: Nucleotides and nucleic acids